Inorganic Ion Transport and Metabolism in Mucinivorans hirudinis
Subsystem of EMBL GEMs Mucinivorans hirudinis, a genome-scale metabolic model of Mucinivorans hirudinis. It holds 19 reactions and 6 genes.
The model file names no subsystems; reactions are grouped by the subsystem or pathway that their identifiers have in BiGG, VMH, KEGG or MetaCyc, so a group may be only a fragment of its pathway.

reaction | equation | compartment | EC | gene rule | PMID
CLt3_2pp: Chloride transport out via proton antiport (2:1) (periplasm) | H+ [cytosol] + 2 Chloride [periplasm] => 2 Chloride [cytosol] + H+ [periplasm] | several | - | WP_051731313.1 | -
COBALT2tpp: Cobalt transport in via permease (no H+) | Co2+ [periplasm] => Co2+ [cytosol] | several | - | WP_038655927.1 | -
CU2tpp: Copper transport in via permease (no H+) | Cu2+ [periplasm] => Cu2+ [cytosol] | several | - | WP_038655927.1 | -
FEENTERabcpp: Fe-enterobactin transport via ABC system (periplasm) | ATP [cytosol] + H2O [cytosol] + Fe-enterobactin [periplasm] => ADP [cytosol] + Fe-enterobactin [cytosol] + H+ [cytosol] + Phosphate [cytosol] | several | 3.6.3.34 | - | -
FEENTERR1: Fe-enterobactin reduction (Fe(III)-unloading) | FADH2 + 2 Fe-enterobactin => 2 Enterochelin + FAD + 2 Fe2+ + 2 H+ | cytosol | - | - | -
FEENTERtex: Enterochelin transport (secretion periplasm) | Enterochelin [periplasm] + H+ [periplasm] => H+ [cytosol] + Enterochelin [extracellular space] | several | - | - | -
H2SO: Hydrogen sulfide oxidation | Hydrogen sulfide + 2 O2 => 2 H+ + Sulfate | cytosol | - | - | -
MN2tpp: Manganese transport in via permease (no H+) | Mn2+ [periplasm] => Mn2+ [cytosol] | several | - | WP_038655927.1 | -
NAt3_2pp: Sodium proton antiporter (H:NA is 2) (periplasm) | Sodium [cytosol] + 2 H+ [periplasm] => 2 H+ [cytosol] + Sodium [periplasm] | several | - | WP_038654832.1 | -
NAt3pp: Sodium transport out via proton antiport (cytoplasm to periplasm) | Sodium [cytosol] + H+ [periplasm] => H+ [cytosol] + Sodium [periplasm] | several | - | WP_038652223.1 or WP_081848327.1 | -
NH4tpp: Ammonia reversible transport (periplasm) | Ammonium [periplasm] <=> Ammonium [cytosol] | several | - | none (spontaneous) | -
SALCHS4FEabcpp: Salmochelin S4 Fe III transport via ABC system periplasm | ATP [cytosol] + H2O [cytosol] + Salmochelin-S4-Fe-III [periplasm] => ADP [cytosol] + H+ [cytosol] + Phosphate [cytosol] + Salmochelin-S4-Fe-III [cytosol] | several | - | - | -
SALCHS4FER1: Salmochelin S4 Fe III reduction Fe III unloading | FADH2 + 2 Salmochelin-S4-Fe-III => FAD + 2 Fe2+ + 2 H+ + 2 Salmochelin-S4 | cytosol | - | - | -
SALCHS4tex: Salmochelin S4 transport secretion periplasm | H+ [periplasm] + Salmochelin-S4 [periplasm] => H+ [cytosol] + Salmochelin-S4 [extracellular space] | several | - | - | -
ZN2tpp: Zinc transport in via permease (no H+) | Zinc [periplasm] => Zinc [cytosol] | several | - | WP_038655927.1 | -
CD2t3pp: Cadmium (Cd+2) transport out via proton antiport (periplasm) | Cadmium [cytosol] + H+ [periplasm] => H+ [cytosol] + Cadmium [periplasm] | several | - | - | -
CD2tpp: Cadmium (+2) transport in via permease (no H+) | Cadmium [periplasm] => Cadmium [cytosol] | several | - | WP_038655927.1 | -
Kt2pp: Potassium transport in via proton symport (periplasm) | H+ [periplasm] + Potassium [periplasm] => H+ [cytosol] + Potassium [cytosol] | several | - | WP_038654044.1 | -
Kt3pp: Potassium transport out via proton antiport (periplasm) | Potassium [cytosol] + H+ [periplasm] => H+ [cytosol] + Potassium [periplasm] | several | - | - | -

Genes: WP_038655927.1, WP_051731313.1, WP_038654044.1, WP_038654832.1, WP_038652223.1, WP_081848327.1